L-methionine biosynthesis via de novo pathway in Deinococcus radiophilus

Class: Amino-acid biosynthesis. Proteins placed by automatic annotation (unreviewed entries).

Sub-pathway: L-homoserine from L-aspartate
Step 1 of 3: aspartate kinase (EC 2.7.2.4). Genes: EJ104_04950 (A0A3S0I6N1)
  L-aspartate + ATP = 4-phospho-L-aspartate + ADP [RHEA:23776]
Step 2 of 3: aspartate-semialdehyde dehydrogenase (EC 1.2.1.11). Genes: asd (EJ104_05150, A0A3S0KDS8)
  L-aspartate 4-semialdehyde + phosphate + NADP(+) = 4-phospho-L-aspartate + NADPH + H(+) [RHEA:24284]

Sub-pathway: L-methionine from L-homocysteine (MetH route)
Step 1 of 1: methionine synthase (EC 2.1.1.13). Genes: EJ104_11540 (A0A3S0IJ98)
  (6S)-5-methyl-5,6,7,8-tetrahydrofolate + L-homocysteine = (6S)-5,6,7,8-tetrahydrofolate + L-methionine [RHEA:11172]

Sub-pathway: O-acetyl-L-homoserine from L-homoserine
Step 1 of 1: homoserine O-acetyltransferase (EC 2.3.1.31). Genes: metXA (EJ104_11555, A0A431VQ10)
  L-homoserine + acetyl-CoA = O-acetyl-L-homoserine + CoA [RHEA:13701]

Not placed at a step:
Other members. Genes: EJ104_10760 (A0A3S0L2I6)
